Lung pathology of COVID-19
Organism: Bos taurus. WikiPathways WP5146.
This pathway was inferred from Homo sapiens pathway WP5146.gpml (WP5146_r139295) with a 95.0% conversion rate.
Classified as: COVID-19; epithelial cell

This pathway is based on figure 4 of Ref 1

Beginning of a pathway on the Lung Pathology of COVID-19 based on a figure in a paper (Reference 1)

Interactions:
- (TLR8, TLR7, TLR3) stimulates TBK1 (PMID 33132005)
- TBK1 stimulates IRF3 (PMID 33132005)
- TBK1 stimulates NFKB1 (PMID 33132005)
- IRF3 leads to IRF3 [nucleus] (dashed line)
- NFKB1 leads to NFKB1 [nucleus] (dashed line)
- DDX58 (RIGI) stimulates MAVS (PMID 33132005)
- MAVS stimulates TBK1 (PMID 33132005)
- IFIH1 stimulates MAVS (PMID 33132005)
- CGAS stimulates STING1 [golgi apparatus] (PMID 33132005)
- STING1 [golgi apparatus] stimulates TBK1 (PMID 33132005)
- (IRF3, NFKB1) stimulates (IL6, CCL2, TNF, IFN-I, CXCL10, IFN-II, IL1B, CSF2, IL18, CXCL8, CXCL9, CXCL11) (PMID 33132005)
- (IL6, CCL2, TNF, IFN-I, CXCL10, IFN-II, IL1B, CSF2, IL18, CXCL8, CXCL9, CXCL11) stimulates Cell death

Genes and proteins (20): IL6, CCL2, CGAS, TLR8, IFIH1, RIGI, TNF, CXCL10, TLR7, TLR3, MAVS, NFKB1, IL1B, STING1, CSF2, IL18, CXCL9, TBK1, CXCL11, IRF3

Metabolites: CXCL8 (CHEBI:138181)

Diagram labels: SARS-CoV-2; Increased in serum and bronchoalveolar lavage fluid; Nucleus; Airway epithelial cell
References:
- Harrison AG et al. (2020) Mechanisms of SARS-CoV-2 Transmission and Pathogenesis. Trends Immunol. PMID 33132005